Organism: Moritella yayanosii. Proteins placed by automatic annotation (unreviewed entries).

Member: D-glycero-beta-D-manno-heptose-7-phosphate kinase (EC 2.7.1.167); D-glycero-beta-D-manno-heptose 1-phosphate adenylyltransferase (EC 2.7.7.70). Genes: rfaE (MORIYA_3168, A0A330LRM5)
  D-glycero-beta-D-manno-heptose 7-phosphate + ATP = D-glycero-beta-D-manno-heptose 1,7-bisphosphate + ADP + H(+) [RHEA:27473]
  D-glycero-beta-D-manno-heptose 1-phosphate + ATP + H(+) = ADP-D-glycero-beta-D-manno-heptose + diphosphate [RHEA:27465]
Member: lipid IVA 3-deoxy-D-manno-octulosonic acid transferase (EC 2.4.99.12). Genes: MORIYA_3163 (A0A330LSH5)
  lipid IVA (E. coli) + CMP-3-deoxy-beta-D-manno-octulosonate = alpha-Kdo-(2->6)-lipid IVA (E. coli) + CMP + H(+) [RHEA:28066]
Member: 3-deoxy-D-manno-octulosonic acid kinase (EC 2.7.1.166). Genes: kdkA (MORIYA_3161, A0A330LRP5)
  an alpha-Kdo-(2->6)-lipid IVA + ATP = a 4-O-phospho-alpha-Kdo-(2->6)-lipid IVA + ADP + H(+) [RHEA:74271]

Pathway: LPS core biosynthesis (bacterial outer membrane biogenesis) in Moritella yayanosii.
